Tetrahydrofolate biosynthesis in Phyllobacterium endophyticum

Class: Cofactor biosynthesis. Proteins placed by automatic annotation (unreviewed entries).

Sub-pathway: 7,8-dihydrofolate from 2-amino-4-hydroxy-6-hydroxymethyl-7,8-dihydropteridine diphosphate and 4-aminobenzoate
Step 1 of 2: dihydropteroate synthase (EC 2.5.1.15). Genes: folP (CU100_08465, A0A2P7AU40)
  (7,8-dihydropterin-6-yl)methyl diphosphate + 4-aminobenzoate = 7,8-dihydropteroate + diphosphate [RHEA:19949]
Step 2 of 2: tetrahydrofolate synthase (EC 6.3.2.17). Genes: CU100_01725 (A0A2P7AZA0)
  (6S)-5,6,7,8-tetrahydrofolyl-(gamma-L-Glu)(n) + L-glutamate + ATP = (6S)-5,6,7,8-tetrahydrofolyl-(gamma-L-Glu)(n+1) + ADP + phosphate + H(+) [RHEA:10580]

Sub-pathway: 5,6,7,8-tetrahydrofolate from 7,8-dihydrofolate
Step 1 of 1: dihydrofolate reductase (EC 1.5.1.3). Genes: CU100_18800 (A0A2P7ANE8)
  (6S)-5,6,7,8-tetrahydrofolate + NADP(+) = 7,8-dihydrofolate + NADPH + H(+) [RHEA:15009]

Not placed at a step:
Other members. Genes: folK (CU100_08470, A0A2P7AU53)
